Organism: Antarctobacter heliothermus. Proteins placed by automatic annotation (unreviewed entries).

Member: phenylacetate--CoA ligase (EC 6.2.1.30). Genes: paaK (ANTHELSMS3_01439, A0A222E2D5)
  2-phenylacetate + ATP + CoA = phenylacetyl-CoA + AMP + diphosphate [RHEA:20956]

Pathway: phenylacetate degradation (aromatic compound metabolism) in Antarctobacter heliothermus.
